Riboflavin/FAD biosynthesis in Mahella australiensis 50-1 BON

Genome GCF_000213255.1 (Clostridia); 7 of 12 orthologous groups present.

- ribA, GTP cyclohydrolase II (COG0807; EC 3.5.4.25): MAHAU_RS07605 (WP_013781138.1, 407 aa)
  GTP + 4 H2O = 2,5-diamino-6-hydroxy-4-(5-phosphoribosylamino)-pyrimidine + formate + 2 phosphate + 3 H(+)
- RibD1, Diaminohydroxyphosphoribosylaminopyrimidine deaminase (COG0117; EC 3.5.4.26): MAHAU_RS07615 (WP_013781140.1, 363 aa)
  2,5-diamino-6-hydroxy-4-(5-phosphoribosylamino)-pyrimidine + H2O + H(+) = 5-amino-6-(5-phospho-D-ribosylamino)uracil + NH4(+)
- RibD2, 5-amino-6-(5-phosphoribosylamino)uracil reductase (COG1985; EC 1.1.1.193): MAHAU_RS07615 (WP_013781140.1, 363 aa)
  5-amino-6-(5-phospho-D-ribitylamino)uracil + NADP(+) = 5-amino-6-(5-phospho-D-ribosylamino)uracil + NADPH + H(+)
- RibB, 3,4-dihydroxy-2-butanone 4-phosphate synthase (COG0108; EC 4.1.99.12): MAHAU_RS07605 (WP_013781138.1, 407 aa)
  D-ribulose 5-phosphate = (2S)-2-hydroxy-3-oxobutyl phosphate + formate + H(+)
- RibE, 6,7-dimethyl-8-ribityllumazine synthase (COG0054; EC 2.5.1.78): MAHAU_RS07600 (WP_013781137.1, 153 aa)
  (2S)-2-hydroxy-3-oxobutyl phosphate + 5-amino-6-(D-ribitylamino)uracil = 6,7-dimethyl-8-(1-D-ribityl)lumazine + phosphate + 2 H2O + H(+)
- RibC, Riboflavin synthase (COG0307; EC 2.5.1.9): MAHAU_RS07610 (WP_041643954.1, 217 aa)
  2 6,7-dimethyl-8-(1-D-ribityl)lumazine + H(+) = 5-amino-6-(D-ribitylamino)uracil + riboflavin
- RibF1, FAD synthase (COG0196; EC 2.7.7.2): MAHAU_RS05170 (WP_013780667.1, 323 aa)
  FMN + ATP + H(+) = FAD + diphosphate
Not found in this genome: gch3 (COG2429), ArfB (COG1402), RibCA (COG1731), RifK (COG1339), RibL (COG0615)
